# Neutrophil extracellular trap formation - Colobus angolensis palliatus (Angola colobus)
KEGG pathway cang04613
Organism: Colobus angolensis palliatus (Angola colobus) (Eukaryotes > Animals > Mammals > Primates)
Derived from the reference map by orthology, which does not show that the pathway is active here.
Class: Organismal Systems > Immune system

Interactions and regulation (reference wiring, genes placed by orthology)
Key: -> activation, -| inhibition, => induced expression, =| repressed expression, --- binding, -+- dissociation, ..> indirect effect, -/- lost interaction, ... state change.
Hyaluronate -> SIGLEC9
SIGLEC9 -| the complex of CYBB + 105501882 [CYBA] + NCF1 + NCF2 + RAC1/RAC2/105514391 [RAC1] + NCF4 (indirect effect)
the complex of CYBB + 105501882 [CYBA] + NCF1 + NCF2 + RAC1/RAC2/105514391 [RAC1] + NCF4 -> Hydrogen peroxide/Superoxide
Hydrogen peroxide/Superoxide -> ELANE (indirect effect)
ELANE ... ELANE
105519602 [FCGR3] -> SYK
SYK -> MAP3K7
MAP3K7 -> MAP2K1/MAP2K2 (phosphorylation)
MAP2K1/MAP2K2 -> MAPK3/MAPK1 (phosphorylation)
MAPK3/MAPK1 -> the complex of CYBB + 105501882 [CYBA] + NCF1 + NCF2 + RAC1/RAC2/105514391 [RAC1] + NCF4 (indirect effect)
RAF1 -> MAP2K1/MAP2K2 (phosphorylation)
TLR7/TLR8 -> the complex of CYBB + 105501882 [CYBA] + NCF1 + NCF2 + RAC1/RAC2/105514391 [RAC1] + NCF4 (indirect effect)
12-O-Tetradecanoylphorbol 13-acetate -> PRKCA/PRKCB/PRKCG (indirect effect)
PRKCA/PRKCB/PRKCG -> ATG7
PRKCA/PRKCB/PRKCG -> the complex of CYBB + 105501882 [CYBA] + NCF1 + NCF2 + RAC1/RAC2/105514391 [RAC1] + NCF4 (indirect effect)
105509184 [IGH] group (105509184 [IGH], 105525086 [IGH], 105525098 [IGH], 105525110 [IGH], 105525116 [IGH]) --- FCGR1A; FCGR2A
FCGR2A --- SYK
SYK -> PLCB2 group (PLCB2, PLCB1, PLCB3, PLCB4, PLCG1, PLCG2); PIK3CD group (PIK3CD, PIK3CB, PIK3CA, PIK3R2, PIK3R3, PIK3R1)
SYK -> MAPK3/MAPK1 (indirect effect)
PLCB2 group -> Diacylglycerol; D-myo-Inositol 1,4,5-trisphosphate
Diacylglycerol -> PRKCA/PRKCB/PRKCG
PIK3CD group -> Phosphatidylinositol-3,4,5-trisphosphate
Phosphatidylinositol-3,4,5-trisphosphate -> AKT1/AKT2/AKT3; NFKB1/RELA
AKT1/AKT2/AKT3 -> MTOR (indirect effect)
MTOR -> ATG7 (indirect effect)
SRC -> FCGR1A; FCGR2A; ITGAM/ITGB2; ITGAL/ITGB2; CLEC7A; ITGAM; CR1; C5AR1
CLEC7A --- SYK
ITGAL/ITGB2 --- SYK
ITGAM/ITGB2 --- SYK
C5AR1 --- SYK
C5AR1 -> Calcium cation (indirect effect)
Calcium cation -> PADI4 (indirect effect)
PADI4 ... PADI4
CR1 --- SYK
CR1 -> Calcium cation (indirect effect)
ITGAM --- SYK
ITGAM -> Calcium cation (indirect effect)
VDAC1 group (VDAC1, VDAC2, VDAC3, SLC25A6, SLC25A31, SLC25A5, SLC25A4, PPIF, 105508149 [SLC25A4S], 105516459 [SLC25A4S]) -> Hydrogen peroxide/Superoxide (indirect effect)
MPO ... MPO
beta-D-Glucan -> ITGAM/ITGB2; ITGAL/ITGB2
beta-D-Glucan -> CLEC7A
Mannan -> ITGAM/ITGB2; ITGAL/ITGB2
Formylmethionyl-leucyl-phenylalanine methyl ester -> FPR1/FPR2
FPR1/FPR2 -> PLCB2 group; PIK3CD group (indirect effect)
C3 -> ITGAM
C3 -> CR1
C5 -> C5AR1
Lipopolysaccharide -> 105524473 [TLR2]; TLR4
TLR4 -> MAPK11 group (MAPK11, MAPK12, MAPK14, MAPK13) (indirect effect)
105524473 [TLR2] -> MAPK3/MAPK1 (indirect effect)
the complex of ITGA2B + ITGB3 --- FGA/FGB/FGG
FGA/FGB/FGG --- ITGAM/ITGB2
HMGB1 -> 105524473 [TLR2]; TLR4
VWF --- ITGAM/ITGB2
CASP4 -> GSDMD
SELP -> SELPLG
HMGB1 -> AGER
CASP5/105500957 [CASP1]/105501187 [CASP1] -> GSDMD

Genes
PIK3CD (105507333): phosphatidylinositol 4,5-bisphosphate 3-kinase catalytic subunit delta isoform [K00922; EC 2.7.1.153]
PIK3CB (105523405): phosphatidylinositol 4,5-bisphosphate 3-kinase catalytic subunit beta isoform [K00922; EC 2.7.1.153]
PIK3CA (105523708): phosphatidylinositol 4,5-bisphosphate 3-kinase catalytic subunit alpha isoform [K00922; EC 2.7.1.153]
PLCG1 (105502491): 1-phosphatidylinositol 4,5-bisphosphate phosphodiesterase gamma-1 isoform X1 [K01116; EC 3.1.4.11]
CTSG (105503705): cathepsin G [K01319; EC 3.4.21.20]
ELANE (105527607): neutrophil elastase [K01327; EC 3.4.21.37]
CASP5 (105500956): caspase-5 isoform X1 [K01370; EC 3.4.22.36]
105500957: caspase-1-like [K01370; EC 3.4.22.36]
105501187: LOW QUALITY PROTEIN: caspase-1-like [K01370; EC 3.4.22.36]
NFKB1 (105512675): nuclear factor NF-kappa-B p105 subunit [K02580]
PIK3R2 (105500411): phosphatidylinositol 3-kinase regulatory subunit beta [K02649]
PIK3R3 (105515019): phosphatidylinositol 3-kinase regulatory subunit gamma isoform X1 [K02649]
PIK3R1 (105524169): phosphatidylinositol 3-kinase regulatory subunit alpha isoform X1 [K02649]
PRKCA (105503488): protein kinase C alpha type [K02677; EC 2.7.11.13]
VWF (105521211): von Willebrand factor [K03900]
FGA (105524464): fibrinogen alpha chain [K03903]
FGB (105524465): fibrinogen beta chain isoform X1 [K03904]
FGG (105524463): fibrinogen gamma chain isoform X1 [K03905]
C3 (105512957): complement C3 [K03990]
C5 (105501454): complement C5 [K03994]
C5AR1 (105501008): C5a anaphylatoxin chemotactic receptor 1 [K04010]
CR1 (105508881): complement receptor type 1 [K04011]
FPR1 (105514691): formyl peptide receptor 1 [K04172]
FPR2 (105514692): formyl peptide receptor-like [K04173]
RAF1 (105519101): RAF proto-oncogene serine/threonine-protein kinase isoform X1 [K04366; EC 2.7.11.1]
MAP2K1 (105510526): dual specificity mitogen-activated protein kinase kinase 1 [K04368; EC 2.7.12.2]
MAP2K2 (105512832): dual specificity mitogen-activated protein kinase kinase 2 [K04369; EC 2.7.12.2]
MAPK3 (105505634): mitogen-activated protein kinase 3 isoform X1 [K04371; EC 2.7.11.24]
MAPK1 (105515489): mitogen-activated protein kinase 1 [K04371; EC 2.7.11.24]
RAC1 (105506322): ras-related C3 botulinum toxin substrate 1 [K04392]
105514391: ras-related C3 botulinum toxin substrate 1-like [K04392]
CASP4 (105500954): caspase-4 isoform X1 [K04394; EC 3.4.22.57, 3.4.22.64]
MAP3K7 (105511739): mitogen-activated protein kinase kinase kinase 7 isoform X1 [K04427; EC 2.7.11.25]
MAPK11 (105511987): mitogen-activated protein kinase 11 [K04441; EC 2.7.11.24]
MAPK12 (105512012): mitogen-activated protein kinase 12 [K04441; EC 2.7.11.24]
MAPK14 (105514175): mitogen-activated protein kinase 14 isoform X1 [K04441; EC 2.7.11.24]
MAPK13 (105514260): mitogen-activated protein kinase 13 [K04441; EC 2.7.11.24]
AKT1 (105518411): RAC-alpha serine/threonine-protein kinase isoform X1 [K04456; EC 2.7.11.1]
AKT2 (105519178): RAC-beta serine/threonine-protein kinase [K04456; EC 2.7.11.1]
AKT3 (105521497): RAC-gamma serine/threonine-protein kinase isoform X1 [K04456; EC 2.7.11.1]
RELA (105512156): transcription factor p65 [K04735]
CLCN5 (105514977): chloride channel 3/4/5 [K05012]
CLCN4 (105518062): chloride channel 3/4/5 [K05012]
CLCN3 (105524394): chloride channel 3/4/5 [K05012]
TLR7 (105518050): toll-like receptor 7 [K05404]
ACTB (105523205): actin beta/gamma 1 [K05692]
ACTG1 (105524675): actin beta/gamma 1 [K05692]
105527739: actin beta/gamma 1 [K05692]
SRC (105502517): proto-oncogene tyrosine-protein kinase Src [K05704; EC 2.7.10.2]
ITGAL (105505725): integrin alpha-L [K05718]
SYK (105516007): tyrosine-protein kinase SYK isoform X1 [K05855; EC 2.7.10.2]
PLCB2 (105505028): 1-phosphatidylinositol 4,5-bisphosphate phosphodiesterase beta-2 [K05858; EC 3.1.4.11]
PLCB1 (105510999): 1-phosphatidylinositol 4,5-bisphosphate phosphodiesterase beta-1 [K05858; EC 3.1.4.11]
PLCB3 (105512214): 1-phosphatidylinositol 4,5-bisphosphate phosphodiesterase beta-3 [K05858; EC 3.1.4.11]
PLCB4 (105516588): 1-phosphatidylinositol 4,5-bisphosphate phosphodiesterase beta-4 isoform X1 [K05858; EC 3.1.4.11]
PLCG2 (105511970): 1-phosphatidylinositol 4,5-bisphosphate phosphodiesterase gamma-2 [K05859; EC 3.1.4.11]
VDAC1 (105518210): voltage-dependent anion-selective channel protein 1 isoform X1 [K05862]
SLC25A6 (105500636): ADP/ATP translocase 3 [K05863]
SLC25A31 (105507188): ADP/ATP translocase 4 isoform X1 [K05863]
105508149: ADP/ATP translocase 2 [K05863]
105516459: LOW QUALITY PROTEIN: ADP/ATP translocase 3-like [K05863]
SLC25A5 (105516486): ADP/ATP translocase 2 [K05863]
SLC25A4 (105524336): ADP/ATP translocase 1 [K05863]
HDAC2 (105506760): histone deacetylase 2 isoform X1 [K06067; EC 3.5.1.98]
HDAC1 (105521274): histone deacetylase 1 [K06067; EC 3.5.1.98]
GP1BA (105523536): platelet glycoprotein Ib alpha chain [K06261]
ITGAM (105505711): integrin alpha-M isoform X1 [K06461]
105519602: low affinity immunoglobulin gamma Fc region receptor III isoform X1 [K06463]
ITGB2 (105520434): integrin beta-2 isoform X1 [K06464]
FCGR2A (105519604): low affinity immunoglobulin gamma Fc region receptor II-a isoform X1 [K06472]
ITGA2B (105510369): integrin alpha-IIb [K06476]
ITGB3 (105526547): integrin beta-3 [K06493]
SELP (105526315): P-selectin isoform X1 [K06496]
FCGR1A (105526277): high affinity immunoglobulin gamma Fc receptor I isoform X1 [K06498]
SELPLG (105507371): P-selectin glycoprotein ligand 1 isoform X1 [K06544]
SIGLEC9 (105514712): sialic acid-binding Ig-like lectin 9 isoform X1 [K06740]
105509184: putative V-set and immunoglobulin domain-containing-like protein IGHV4OR15-8 [K06856]
105525086: putative V-set and immunoglobulin domain-containing-like protein IGHV4OR15-8 isoform X1 [K06856]
105525098: putative V-set and immunoglobulin domain-containing-like protein IGHV4OR15-8 [K06856]
105525110: uncharacterized protein LOC105525110 [K06856]
105525116: uncharacterized protein LOC105525116 [K06856]
MTOR (105507357): serine/threonine-protein kinase mTOR [K07203; EC 2.7.11.1]
RAC2 (105527808): ras-related C3 botulinum toxin substrate 2 [K07860]
105501882: cytochrome b-245 light chain isoform X1 [K08009]
NCF2 (105506172): neutrophil cytosol factor 2 [K08010]
NCF1 (105525055): neutrophil cytosol factor 1 [K08011]
NCF4 (105527817): neutrophil cytosol factor 4 [K08012]
ATG7 (105519202): ubiquitin-like modifier-activating enzyme ATG7 [K08337]
PPIF (105502998): peptidyl-prolyl cis-trans isomerase F, mitochondrial [K09565; EC 5.2.1.8]
AQP9 (105510625): aquaporin-9 isoform X1 [K09877]
CLEC7A (105519578): C-type lectin domain family 7 member A isoform X1 [K10074]
105524473: toll-like receptor 2 [K10159]
TLR4 (105517525): toll-like receptor 4 isoform X1 [K10160]
TLR8 (105518049): toll-like receptor 8 [K10170]
MPO (105520104): myeloperoxidase [K10789; EC 1.11.2.2]
HMGB1 (105515188): high mobility group protein B1 [K10802]
105506940: core histone macro-H2A.1 isoform X1 [K11251]
105513876: histone H2A type 1 [K11251]
105515066: histone H2A.V isoform X1 [K11251]
105520468: histone H2A.J [K11251]
105526749: histone H2A type 1-D [K11251]
105526753: histone H2A type 1 [K11251]
105527013: histone H2A-Bbd type 2/3-like [K11251]
105513881: histone H2B type 1-N [K11252]
105513884: histone H2B type 1-M [K11252]
105513906: histone H2B type 1-K [K11252]
105519951: histone H2B type 1-J [K11252]
105526276: histone H2B type 2-F isoform X1 [K11252]
105526726: histone H2B type 1-A [K11252]
105526746: histone H2B type 1-M-like [K11252]
105526747: histone H2B type 1 [K11252]
105502618: histone H3.3-like [K11253]
105515632: LOW QUALITY PROTEIN: uncharacterized protein LOC105515632 [K11253]
105515633: LOW QUALITY PROTEIN: uncharacterized protein LOC105515633 [K11253]
105526735: histone H3.1 [K11253]
105526755: histone H3.1 [K11253]
105526835: uncharacterized protein LOC105526835 [K11253]
105526752: histone H4 [K11254]
HAT1 (105514533): histone acetyltransferase type B catalytic subunit [K11303; EC 2.3.1.48]
HDAC3 (105510108): histone deacetylase 3 [K11404; EC 3.5.1.98]
HDAC8 (105523864): histone deacetylase 8 isoform X1 [K11405; EC 3.5.1.98]
HDAC4 (105502899): histone deacetylase 4 [K11406; EC 3.5.1.98]
HDAC5 (105510360): histone deacetylase 5 isoform X1 [K11406; EC 3.5.1.98]
HDAC6 (105515009): histone deacetylase 6 isoform X1 [K11407; EC 3.5.1.98]
HDAC7 (105507673): histone deacetylase 7 [K11408; EC 3.5.1.98]
HDAC9 (105513307): histone deacetylase 9 isoform X1 [K11409; EC 3.5.1.98]
HDAC11 (105517896): histone deacetylase 11 isoform X1 [K11418; EC 3.5.1.98]
CAMP (105509745): cathelicidin antimicrobial peptide [K13916]
VDAC2 (105502178): voltage-dependent anion-selective channel protein 2 isoform X1 [K15040]
VDAC3 (105525120): voltage-dependent anion-selective channel protein 3 isoform X1 [K15041]
HDAC10 (105511986): histone deacetylase 10 isoform X1 [K18671; EC 3.5.1.98]
PRKCB (105523456): protein kinase C beta type [K19662; EC 2.7.11.13]
PRKCG (105524211): protein kinase C gamma type isoform X1 [K19663; EC 2.7.11.13]
AGER (105513780): advanced glycosylation end product-specific receptor isoform X1 [K19722]
GSDMD (105509116): gasdermin-D [K20917]
CYBB (105511774): cytochrome b-245 heavy chain isoform X1 [K21421; EC 1.-.-.-]
AZU1 (105527606): azurocidin [K24665]
PADI4 (105506058): protein-arginine deiminase type-4 [K24669; EC 3.5.3.15]
